One subsystem of EMBL GEMs Arthrobacter cupressi CGMCC 1 10783, a genome-scale metabolic model of Arthrobacter cupressi CGMCC 1 10783: 4 reactions and 3 genes.
The model file names no subsystems; reactions are grouped by the subsystem or pathway that their identifiers have in BiGG, VMH, KEGG or MetaCyc, so a group may be only a fragment of its pathway.

reaction | equation | compartment | EC | gene rule | PMID
Glycine C acetyltransferase  irreversible | L-2-Amino-3-oxobutanoate + CoA -> Acetyl-CoA + Glycine | cytosol | 2.3.1.37 | WP_074589045.1 | -
HSDx | L-Homoserine + NAD+ <-> L-Aspartate 4-semialdehyde + H+ + NADH | cytosol | 1.1.1.3 | WP_074589868.1 | -
L-allo-Threonine Aldolase | L-Allo-threonine -> Acetaldehyde + Glycine | cytosol | 4.1.2.5 | WP_074587601.1 | -
Threonine aldolase | L-Threonine -> Acetaldehyde + Glycine | cytosol | 4.1.2.5 | WP_074587601.1 | -

Genes: WP_074589045.1, WP_074589868.1, WP_074587601.1

Subsystem: Glycine, serine, alanine, and threonine metabolism